Organism: Caproicibacter fermentans. Proteins placed by automatic annotation (unreviewed entries).

Member: acyl phosphate:glycerol-3-phosphate acyltransferase (EC 2.3.1.275). Genes: plsY_2 (CAFE_06210, A0A6N8HVX4), plsY_3 (CAFE_35580, A0A6N8I447)
  an acyl phosphate + sn-glycerol 3-phosphate = a 1-acyl-sn-glycero-3-phosphate + phosphate [RHEA:34075]
Member: phosphate acyltransferase (EC 2.3.1.274). Genes: plsX (CAFE_26190, A0A6N8I2J4)
  a fatty acyl-[ACP] + phosphate = an acyl phosphate + holo-[ACP] [RHEA:42292]

Pathway: phospholipid metabolism (lipid metabolism) in Caproicibacter fermentans.
